Glycine biosynthesis in Rhizobacter terrae

Class: Amino-acid biosynthesis. Proteins placed by automatic annotation (unreviewed entries).

Sub-pathway: glycine from L-serine
Step 1 of 1: glycine hydroxymethyltransferase (EC 2.1.2.1). Genes: glyA (DZC73_28020, A0A3N7HIM5), glyA (DZC73_08815, A0A3N7HTA5)
  (6R)-5,10-methylene-5,6,7,8-tetrahydrofolate + glycine + H2O = (6S)-5,6,7,8-tetrahydrofolate + L-serine [RHEA:15481]
